Organism: Allium sativum
Source: MapMan bin assignment (PLAZA 5.0)

Genes assigned to this bin (3):
- Asa3G01231
- Asa7G06388
- Asa7G06872

MapMan bin: Vesicle trafficking > post-Golgi trafficking > target membrane fusion > membrane fusion complexes > R-type SNARE longin components > YKT6-group component
Identifier: 22.3.5.1.5.2
Parent bin: Vesicle trafficking > post-Golgi trafficking > target membrane fusion > membrane fusion complexes > R-type SNARE longin components
